Cell wall organisation > pectin > rhamnogalacturonan I > modification and degradation > alpha-L-arabinofuranosidase activities > bifunctional alpha-L-arabinofuranosidase and beta-D-xylosidase (ASD)
Schrenkiella parvula, MapMan bin assignment (PLAZA 5.0)

Identifier: 21.3.2.2.4.1
Parent bin: Cell wall organisation > pectin > rhamnogalacturonan I > modification and degradation > alpha-L-arabinofuranosidase activities

Genes assigned to this bin (2):
- Sp3g09070
- Sp6g37780
